ATHB13 targets
Arabidopsis thaliana, PlantRegMap

Transcription factor gene: AT1G69780
Family: HD-ZIP
Product: Homeobox-leucine zipper protein family
Method: promoter scan with the factor's binding motif, no further support

Genes with the motif in their promoter (231):
CYP96A4, AT1G21940, IAGLU, AT3G52530, PHB4, AT2G16800, AGP41, DIN4, AT3G61480, CAT3, AT5G52490, AT3G25400, AT2G21820, AT5G01175, AT2G27940, ACI1, MIR393b, TBL2, AT1G51402, CARB, AT1G08280, AT2G43630, AT5G28442, PGR5, AT4G16560,
TLP11, LCR46, AT3G25290, AT2G42485, AT2G21830, DHDPS1, PUB43, AT5G24313, AT3G43150, AT3G24216, AT5G55140, SBP3, AT2G37130, AT1G03982, Cand2, AT3G13650, AT2G48060, UMAMIT47, ASP4, AT1G61710, AT3G17060, AT5G60370, APO3, PFK1, MEF3,
AT5G63145, AT5G18260, AT5G42740, SNF7.1, AT3G45070, AT4G14500, AT4G21640, AT3G46730, AT3G45955, AT4G01020, AT5G02350, AT5G63150, AT1G33480, AT1G15120, AT1G68620, AT1G48720, GSTU23, AT5G28350, FRO1, AGL49, MIR163, LINC3, AST56, ACS5, AT1G14240,
ARD3, AT5G03010, FC2, AT2G16790, AT4G14490, AT3G55140, RTFL3, MIR167b, AT5G43730, AT4G08540, AT5G16090, AT5G65650, AT1G49850, AT1G58150, AT5G14710, AT3G26480, AT5G23910, AT5G61970, TTN10, AT5G40690, APD3, SPIK, AT5G37474, AT3G25590, AT1G72510,
AT5G03830, AT5G61940, AT5G43740, AT3G30540, RLP30, AT3G58060, AT4G33730, HB-2, scpl20, AT3G05640, AGP2, GSTU3, RCAR3, AT1G19060, CCL, E1 ALPHA, BGLU25, AT5G11600, AT3G21610, MAC5C, AT1G60760, AT4G26255, HK5, AT5G26970, AT4G20000,
PLDP1, AT4G16880, UMAMIT46, BGLU34, AT2G46360, NiaP, NAMT1, AT1G52730, AT1G07650, AT2G32140, AT1G53200, AT3G23690, AT3G47920, AAE12, AT3G15115, AT1G48700, PFK7, CRA1, GSTZ2, VCS, PYK10, AT4G21630, AT2G22941, AT3G10090, AT5G02330,
AT2G03550, BFT, AT2G42425, PIPK10, AT2G36792, AT4G14980, FRS9, CDC20.3, AT5G60010, AT5G27330, AT1G28640, AT1G75070, AT1G01230, XCT, AT5G10770, ICK5, AT1G76280, AT5G39020, AT4G08039, AT2G33360, MT2A, FTSZ2-1, AT5G58920, AT3G52050, HO2,
AT1G56020, SLY2, RNS1, FOLK, RPT2a, AT5G27340, AT4G14650, AT1G19190, AT3G53400, ASL1, AT1G57980, PERK8, AGL26, CS26, AT3G52040, AGL54, CAL, G18F, AT1G28580, DGD2, MHX, CM3, AT3G53402, XTH7, NSH3,
AT5G41100, AT4G30260, AT1G32520, SDR1, TBP2, EHD1, AT2G33400, AT2G07110, BGLU9, GDI2, BDG1, AT2G35170, RPH1, AT5G49280, AT2G38544, AT4G39600, AT1G23050, ATG12A, AT4G35710, GL22, AT5G07020, AT5G52150, AT5G54240, ABCG20, AT5G48290,
AT5G45275, AT2G44380, AT1G28390, AT3G45080, AT5G53320, AT3G32410
